A KEGG organism pathway
Organism: Corynebacterium comes (Prokaryotes > Bacteria > Actinomycetota > Corynebacterium)
The steps and any description are KEGG's general ones. This genome's genes are matched to them by orthology.

## Reaction sequence 1
Step 1: Tetrahydrofolate <=> 5,10-Methylenetetrahydrofolate. 5,10-Methylenetetrahydrofolate + Glycine + H2O <=> Tetrahydrofolate + L-Serine (R00945, EC 2.1.2.1). Catalysed by glycine hydroxymethyltransferase: glyA1 (CETAM_04275).
Step 2: 5,10-Methylenetetrahydrofolate <=> 5,10-Methenyltetrahydrofolate. 5,10-Methylenetetrahydrofolate + NADP+ <=> 5,10-Methenyltetrahydrofolate + NADPH (R01220, EC 1.5.1.5). Catalysed by methylenetetrahydrofolate dehydrogenase (NADP+) / methenyltetrahydrofolate cyclohydrolase: folD (CETAM_02850).
Step 3: 5,10-Methenyltetrahydrofolate <=> 10-Formyltetrahydrofolate. 5,10-Methenyltetrahydrofolate + H2O <=> 10-Formyltetrahydrofolate + H+ (R01655, EC 3.5.4.9). Catalysed by methylenetetrahydrofolate dehydrogenase (NADP+) / methenyltetrahydrofolate cyclohydrolase: folD.
Step 4: 10-Formyltetrahydrofolate <=> Tetrahydrofolate. Tetrahydrofolate + Formate + ATP <=> ADP + Orthophosphate + 10-Formyltetrahydrofolate (R00943, EC 6.3.4.3). Catalysed by formate--tetrahydrofolate ligase: fhs (CETAM_06730).

## Reaction sequence 2 (genes listed for only part of it)
Step 1: L-Methionine => S-Adenosyl-L-methionine. Orthophosphate + Diphosphate + S-Adenosyl-L-methionine <=> ATP + L-Methionine + H2O (R00177, EC 2.5.1.6). Catalysed by S-adenosylmethionine synthetase: metK (CETAM_07120).
Step 2: S-Adenosyl-L-methionine => S-Adenosyl-L-homocysteine. Reaction R04858. No gene is listed for this step.
Step 3: S-Adenosyl-L-homocysteine => L-Homocysteine. S-Adenosyl-L-homocysteine + H2O <=> Adenosine + L-Homocysteine (R00192, EC 3.13.2.1). Catalysed by adenosylhomocysteinase: ahcY (CETAM_03190).
Step 4: L-Serine + L-Homocysteine => L-Cystathionine. Reaction R01290. No gene is listed for this step.

## Further reactions
- Tetrahydrofolate <=> 5,10-Methylenetetrahydrofolate. [Protein]-S8-aminomethyldihydrolipoyllysine + Tetrahydrofolate <=> Dihydrolipoylprotein + 5,10-Methylenetetrahydrofolate + Ammonia (R04125, EC 2.1.2.10). Catalysed by glycine cleavage system T protein (aminomethyltransferase): gcvT (CETAM_08960).
- 5,10-Methylenetetrahydrofolate <=> Dihydrofolate. dUMP + 5,10-Methylenetetrahydrofolate <=> Dihydrofolate + dTMP (R02101, EC 2.1.1.45). Catalysed by thymidylate synthase: thyA (CETAM_03650).
- Dihydrofolate <=> Tetrahydrofolate. Tetrahydrofolate + NAD+ <=> Dihydrofolate + NADH + H+ (R00936, EC 1.5.1.3). Catalysed by dihydrofolate reductase: folA (CETAM_03645).
- Dihydrofolate <=> Tetrahydrofolate. Tetrahydrofolate + NADP+ <=> Dihydrofolate + NADPH + H+ (R00939, EC 1.5.1.3). Catalysed by dihydrofolate reductase: folA.
- 5,10-Methylenetetrahydrofolate <=> Tetrahydrofolate. 5,10-Methylenetetrahydrofolate + dUMP + NADPH + H+ <=> Tetrahydrofolate + dTMP + NADP+ (R06613, EC 2.1.1.148). Catalysed by thymidylate synthase (FAD): thyX (CETAM_07995).
- 5,10-Methylenetetrahydrofolate => 5-Methyltetrahydrofolate. 5-Methyltetrahydrofolate + NAD+ <=> 5,10-Methylenetetrahydrofolate + NADH + H+ (R07168, EC 1.5.1.54). Catalysed by methylenetetrahydrofolate reductase (NADH): metF (CETAM_00115).
- 5,10-Methenyltetrahydrofolate => Folinic acid. Folinic acid <=> 5,10-Methenyltetrahydrofolate + H2O (R02300, EC 2.1.2.10). Catalysed by glycine cleavage system T protein (aminomethyltransferase): gcvT.
- Folinic acid => 5,10-Methenyltetrahydrofolate. ATP + Folinic acid + H+ <=> ADP + Orthophosphate + 5,10-Methenyltetrahydrofolate (R02301, EC 6.3.3.2). Catalysed by 5-formyltetrahydrofolate cyclo-ligase: CETAM_03850.
- 5,10-Methenyltetrahydrofolate => Tetrahydrofolate. 5'-Phosphoribosylglycinamide + 5,10-Methenyltetrahydrofolate + H2O <=> 5'-Phosphoribosyl-N-formylglycinamide + Tetrahydrofolate (R04326, EC 2.1.2.2). Catalysed by phosphoribosylglycinamide formyltransferase 1: purN (CETAM_03745).
- 10-Formyltetrahydrofolate => Tetrahydrofolate. 10-Formyltetrahydrofolate + H2O <=> Formate + Tetrahydrofolate (R00944, EC 3.5.1.10). Catalysed by formyltetrahydrofolate deformylase: purU (CETAM_10845).
- 10-Formyltetrahydrofolate <=> Tetrahydrofolate. 10-Formyltetrahydrofolate + 5'-Phosphoribosylglycinamide <=> Tetrahydrofolate + 5'-Phosphoribosyl-N-formylglycinamide (R04325, EC 2.1.2.2). Catalysed by phosphoribosylglycinamide formyltransferase 1: purN.
- 10-Formyltetrahydrofolate <=> Tetrahydrofolate. 10-Formyltetrahydrofolate + 1-(5'-Phosphoribosyl)-5-amino-4-imidazolecarboxamide <=> Tetrahydrofolate + 1-(5'-Phosphoribosyl)-5-formamido-4-imidazolecarboxamide (R04560, EC 2.1.2.3). Catalysed by phosphoribosylaminoimidazolecarboxamide formyltransferase / IMP cyclohydrolase: purH (CETAM_03750).
- Folate => Tetrahydrofolate. Tetrahydrofolate + 2 NAD+ <=> Folate + 2 NADH + 2 H+ (R00937, EC 1.5.1.3). Catalysed by dihydrofolate reductase: folA.
- Folate => Tetrahydrofolate. Tetrahydrofolate + 2 NADP+ <=> Folate + 2 NADPH + 2 H+ (R00940, EC 1.5.1.3). Catalysed by dihydrofolate reductase: folA.
- Folate <=> Dihydrofolate. Dihydrofolate + NAD+ <=> Folate + NADH + H+ (R02235, EC 1.5.1.3). Catalysed by dihydrofolate reductase: folA.
- Folate <=> Dihydrofolate. Dihydrofolate + NADP+ <=> Folate + NADPH + H+ (R02236, EC 1.5.1.3). Catalysed by dihydrofolate reductase: folA.

## Other genes on the map
- gcvP (CETAM_08955): Glycine dehydrogenase (decarboxylating) [K00281; EC 1.4.4.2]
- lpd (CETAM_01735): Dihydrolipoyl dehydrogenase [K00382; EC 1.8.1.4]
- gcvH (CETAM_08965): Glycine cleavage system H protein [K02437]

This pathway is One carbon pool by folate - Corynebacterium comes.
KEGG pathway ccoe00670
Class: Metabolism > Metabolism of cofactors and vitamins

## Modules complete in this genome
- Tetrahydrofolate biosynthesis, GTP => THF (M00126)
- C1-unit interconversion, prokaryotes (M00140)
- Glycine cleavage system (M00621)
